Receptor: RLP53
Organism: Arabidopsis thaliana
Protein name: Receptor-like protein 53

Ligands in cell-cell communication lists:
- AT1G80133: listed by PlantPhoneDB; from STRING